PD-L1 expression and PD-1 checkpoint pathway in cancer - Sciurus carolinensis (gray squirrel)
KEGG pathway ncar05235
Organism: Sciurus carolinensis (gray squirrel) (Eukaryotes > Animals > Mammals > Rodents)
The steps and any description are KEGG's general ones. This genome's genes are matched to them by orthology.
Class: Human Diseases > Cancer: overview

## Interactions and regulation (reference wiring, genes placed by orthology)
- Hif1a induces expression of Cd274.
- Egf activates Egfr.
- Egfr activates Hras group (Hras, Kras, Nras, 124991017 [KRAS]) and Pik3cd group (Pik3cd, Pik3cb, Pik3ca, Pik3r2, Pik3r1).
- Pik3cd group activates Phosphatidylinositol-3,4,5-trisphosphate.
- Phosphatidylinositol-3,4,5-trisphosphate activates Akt3/Akt2/Akt1.
- Akt3/Akt2/Akt1 activates Chuk/Ikbkb/Ikbkg by phosphorylation.
- Akt3/Akt2/Akt1 indirectly activates Mtor.
- Mtor activates Rps6kb2/Rps6kb1 by phosphorylation.
- Chuk/Ikbkb/Ikbkg phosphorylates Nfkbib/Nfkbia/Nfkbie.
- Nfkbib/Nfkbia/Nfkbie dissociates from Nfkb1/Rela.
- Nfkb1/Rela induces expression of Cd274.
- Hras group activates Raf1.
- Raf1 activates Map2k1/Map2k2 by phosphorylation.
- Map2k1/Map2k2 activates Mapk3/Mapk1 by phosphorylation.
- Mapk3/Mapk1 activates Fos/Fam228a/Jun.
- Fos/Fam228a/Jun induces expression of Cd274.
- Eml4 activates Hras group and Pik3cd group.
- Pten has lost its interaction with Phosphatidylinositol-3,4,5-trisphosphate.
- Ifng activates Ifngr1/Ifngr2.
- Ifngr1/Ifngr2 activates Hras group, Pik3cd group and Jak1/Jak2.
- Jak1/Jak2 activates Stat1/Stat3 by phosphorylation.
- Stat1/Stat3 induces expression of Cd274.
- Tlr2/Tlr4/Tlr9 activates the complex of Myd88 + Tirap and the complex of Ticam1 + Ticam2.
- The complex of Myd88 + Tirap indirectly activates Traf6.
- Traf6 indirectly activates Map2k1/Map2k2.
- Mapk3/Mapk1 activates Nfatc1/Nfatc2/Nfatc3.
- Nfatc1/Nfatc2/Nfatc3 induces expression of Cd274.
- The complex of Ticam1 + Ticam2 indirectly activates Chuk/Ikbkb/Ikbkg.
- Nfkb1/Rela dissociates from Nfkbib/Nfkbia/Nfkbie.
- Cd274 activates Pdcd1.
- Pdcd1 binds Ptpn6/Ptpn11.
- Ptpn6/Ptpn11 indirectly inhibits Csnk2a2/Csnk2a1/Csnk2b.
- Ptpn6/Ptpn11 inhibits Prkcq.
- Ptpn6/Ptpn11 inhibits Pik3cd group, 124963657 [ZAP70] and Mapk3/Mapk1 by dephosphorylation.
- Csnk2a2/Csnk2a1/Csnk2b inhibits Pten.
- Pten inhibits Phosphatidylinositol-3,4,5-trisphosphate by dephosphorylation.
- 124963657 [ZAP70] activates Lat by phosphorylation.
- Lat binds Plcg1.
- Plcg1 activates D-myo-Inositol 1,4,5-trisphosphate and Diacylglycerol.
- Diacylglycerol activates Rasgrp1.
- Rasgrp1 activates Hras group.
- Mapk3/Mapk1 activates Fos/Fam228a/Jun by phosphorylation.
- Akt3/Akt2/Akt1 activates Fam228a/Jun.
- Fam228a/Jun activates Fos/Fam228a/Jun.
- Prkcq activates Nfkb1/Rela.
- Cd4 binds Lck.
- Lck activates 124963657 [ZAP70] by phosphorylation.
- Cd247 indirectly activates Pik3cd group.
- Cd247 activates Map3k3.
- Map3k3 activates Map2k3 and Map2k6 by phosphorylation.
- Map2k6 activates Mapk12 group (Mapk12, Mapk11, Mapk14, Mapk13, 124978202 [P38]) by phosphorylation.
- Map2k3 activates Mapk12 group by phosphorylation.
- Calcium cation activates Ppp3cc group (Ppp3cc, Ppp3cb, Ppp3ca, Ppp3r1, Ppp3r2) and Rasgrp1.
- Ppp3cc group activates Nfatc2/Nfatc1/Nfatc3 by dephosphorylation.
- Cd28 activates Pik3cd group and Prkcq.

## Genes
- Pik3cd (124963509): phosphatidylinositol 4,5-bisphosphate 3-kinase catalytic subunit delta isoform isoform X1 [K00922; EC 2.7.1.153]
- Pik3cb (124993166): phosphatidylinositol 4,5-bisphosphate 3-kinase catalytic subunit beta isoform [K00922; EC 2.7.1.153]
- Pik3ca (124993330): phosphatidylinositol 4,5-bisphosphate 3-kinase catalytic subunit alpha isoform [K00922; EC 2.7.1.153]
- Pten (124984679): phosphatidylinositol 3,4,5-trisphosphate 3-phosphatase and dual-specificity protein phosphatase PTEN [K01110; EC 3.1.3.16, 3.1.3.48, 3.1.3.67]
- Plcg1 (124977089): 1-phosphatidylinositol 4,5-bisphosphate phosphodiesterase gamma-1 [K01116; EC 3.1.4.11]
- Nfkb1 (124994613): nuclear factor NF-kappa-B p105 subunit [K02580]
- Nfkbib (124966815): NF-kappa-B inhibitor beta [K02581]
- Pik3r2 (124968815): phosphatidylinositol 3-kinase regulatory subunit beta [K02649]
- Pik3r1 (124986648): phosphatidylinositol 3-kinase regulatory subunit alpha isoform X1 [K02649]
- Hras (124958599): GTPase HRas isoform X1 [K02833]
- Csnk2a2 (124966476): LOW QUALITY PROTEIN: casein kinase II subunit alpha'-like [K03097; EC 2.7.11.1]
- Csnk2a1 (124976114): LOW QUALITY PROTEIN: casein kinase II subunit alpha-like [K03097; EC 2.7.11.1]
- Csnk2b (124989016): casein kinase II subunit beta [K03115]
- Traf6 (124959952): TNF receptor-associated factor 6 [K03175; EC 2.3.2.27]
- Ppp3cc (124982403): serine/threonine-protein phosphatase 2B catalytic subunit gamma isoform isoform X1 [K04348; EC 3.1.3.16]
- Ppp3cb (124984768): serine/threonine-protein phosphatase 2B catalytic subunit beta isoform isoform X1 [K04348; EC 3.1.3.16]
- Ppp3ca (124994051): serine/threonine-protein phosphatase 2B catalytic subunit alpha isoform isoform X1 [K04348; EC 3.1.3.16]
- Rasgrp1 (124976078): RAS guanyl-releasing protein 1 [K04350]
- Egf (124994951): epidermal growth factor [K04357]
- Egfr (124990601): epidermal growth factor receptor isoform X1 [K04361; EC 2.7.10.1]
- Raf1 (124971006): RAF proto-oncogene serine/threonine-protein kinase isoform X1 [K04366; EC 2.7.11.1]
- Map2k1 (124977990): dual specificity mitogen-activated protein kinase kinase 1 [K04368; EC 2.7.12.2]
- Map2k2 (124969568): dual specificity mitogen-activated protein kinase kinase 2 [K04369; EC 2.7.12.2]
- Mapk3 (124970294): mitogen-activated protein kinase 3 [K04371; EC 2.7.11.24]
- Mapk1 (124990635): LOW QUALITY PROTEIN: mitogen-activated protein kinase 1-like [K04371; EC 2.7.11.24]
- Fos (124977967): protein c-Fos [K04379]
- Map3k3 (124979643): mitogen-activated protein kinase kinase kinase 3 isoform X1 [K04421; EC 2.7.11.25]
- Map2k3 (124980599): dual specificity mitogen-activated protein kinase kinase 3 [K04432; EC 2.7.12.2]
- Map2k6 (124981341): dual specificity mitogen-activated protein kinase kinase 6 isoform X1 [K04433; EC 2.7.12.2]
- 124978202: mitogen-activated protein kinase 14-like isoform X1 [K04441; EC 2.7.11.24]
- Mapk12 (124982485): mitogen-activated protein kinase 12 isoform X1 [K04441; EC 2.7.11.24]
- Mapk11 (124982486): LOW QUALITY PROTEIN: mitogen-activated protein kinase 11-like [K04441; EC 2.7.11.24]
- Mapk14 (124988515): mitogen-activated protein kinase 14 isoform X1 [K04441; EC 2.7.11.24]
- Mapk13 (124989076): mitogen-activated protein kinase 13 [K04441; EC 2.7.11.24]
- Nfatc1 (124965416): nuclear factor of activated T-cells, cytoplasmic 1 [K04446]
- Jak2 (124964444): LOW QUALITY PROTEIN: tyrosine-protein kinase JAK2-like [K04447; EC 2.7.10.2]
- Fam228a (124963740): transcription factor AP-1 [K04448]
- Jun (124991717): transcription factor AP-1 [K04448]
- Akt3 (124962260): LOW QUALITY PROTEIN: RAC-gamma serine/threonine-protein kinase-like [K04456; EC 2.7.11.1]
- Akt2 (124966582): RAC-beta serine/threonine-protein kinase [K04456; EC 2.7.11.1]
- Akt1 (124976076): RAC-alpha serine/threonine-protein kinase [K04456; EC 2.7.11.1]
- Chuk (124985256): inhibitor of nuclear factor kappa-B kinase subunit alpha isoform X1 [K04467; EC 2.7.11.10]
- Ifng (124983352): interferon gamma [K04687]
- Rps6kb2 (124958805): ribosomal protein S6 kinase beta-2 isoform X1 [K04688; EC 2.7.11.1]
- Rps6kb1 (124978930): ribosomal protein S6 kinase beta-1 isoform X1 [K04688; EC 2.7.11.1]
- Stat3 (124978933): signal transducer and activator of transcription 3 [K04692]
- Myd88 (124968831): myeloid differentiation primary response protein MyD88 [K04729]
- Nfkbia (124978214): NF-kappa-B inhibitor alpha [K04734]
- Rela (124960546): transcription factor p65 [K04735]
- Ifngr1 (124988784): interferon gamma receptor 1-like isoform X1 [K05132]
- Ifngr2 (124992912): interferon gamma receptor 2-like isoform X1 [K05133]
- Tirap (124960254): toll-interleukin 1 receptor (TIR) domain-containing adaptor protein [K05403]
- Ticam2 (124986599): TRIF-related adaptor molecule [K05409]
- Ptpn6 (124983713): tyrosine-protein phosphatase non-receptor type 6 isoform X1 [K05697; EC 3.1.3.48]
- Ticam1 (124969552): toll-like receptor adapter molecule 1 [K05842]
- Lck (124986736): tyrosine-protein kinase Lck [K05856; EC 2.7.10.2]
- Nfkbie (124988391): NF-kappa-B inhibitor epsilon [K05872]
- Ppp3r1 (124963548): calcineurin subunit B type 1 [K06268]
- Ppp3r2 (124963939): calcineurin subunit B type 2 [K06268]
- 124958813: T-cell surface glycoprotein CD3 delta chain [K06450]
- 124959811: T-cell surface glycoprotein CD3 epsilon chain [K06451]
- 124958812: T-cell surface glycoprotein CD3 gamma chain [K06452]
- Cd247 (124961812): T-cell surface glycoprotein CD3 zeta chain-like isoform X1 [K06453]
- Cd4 (124983047): T-cell surface glycoprotein CD4 [K06454]
- Cd28 (124980653): CD28 antigen [K06470]
- Pdcd1 (124980431): programmed cell death protein 1 [K06744]
- Cd274 (124963930): programmed cell death 1 ligand 1 [K06745]
- Mtor (124979992): serine/threonine-protein kinase mTOR [K07203; EC 2.7.11.1]
- Ikbkb (124983354): inhibitor of nuclear factor kappa-B kinase subunit beta isoform X1 [K07209; EC 2.7.11.10]
- Ikbkg (124971778): inhibitor of nuclear factor kappa-B kinase subunit gamma [K07210]
- Ptpn11 (124990645): tyrosine-protein phosphatase non-receptor type 11 isoform X1 [K07293; EC 3.1.3.48]
- 124963657: tyrosine-protein kinase ZAP-70 isoform X1 [K07360; EC 2.7.10.2]
- Lat (124970317): linker for activation of T cells family member 1 [K07362]
- Kras (124982118): GTPase KRas isoform X1 [K07827]
- 124991017: GTPase KRas-like [K07827]
- Nras (124962389): GTPase NRas [K07828]
- Hif1a (124976926): hypoxia-inducible factor 1 alpha [K08268]
- Tlr2 (124994917): toll-like receptor 2 [K10159]
- Tlr4 (124964909): toll-like receptor 4 [K10160]
- Tlr9 (124993221): toll-like receptor 9 [K10161]
- Jak1 (124977081): tyrosine-protein kinase JAK1 [K11217; EC 2.7.10.2]
- Stat1 (124979200): signal transducer and activator of transcription 1 [K11220]
- Eml4 (124963328): echinoderm microtubule-associated protein-like 4 [K15420]
- Nfatc2 (124977074): nuclear factor of activated T-cells, cytoplasmic 2 [K17332]
- Nfatc3 (124966545): nuclear factor of activated T-cells, cytoplasmic 3 [K17333]
- Prkcq (124962303): protein kinase C theta type isoform X1 [K18052; EC 2.7.11.13]
